Organism: Jiangella aurantiaca. Proteins placed by automatic annotation (unreviewed entries).

Sub-pathway: L-leucine from 3-methyl-2-oxobutanoate
Step 1 of 4: 2-isopropylmalate synthase (EC 2.3.3.13). Genes: leuA (E1262_24005, A0A4R5A1W6)
  3-methyl-2-oxobutanoate + acetyl-CoA + H2O = (2S)-2-isopropylmalate + CoA + H(+) [RHEA:21524]
Step 2 of 4: 3-isopropylmalate dehydratase (EC 4.2.1.33). Genes: leuC (E1262_23755, A0A4R5A4U4), leuD (E1262_23760, A0A4V2YRP5)
  (2R,3S)-3-isopropylmalate = (2S)-2-isopropylmalate [RHEA:32287]
Step 3 of 4: 3-isopropylmalate dehydrogenase (EC 1.1.1.85). Genes: leuB (E1262_22685, A0A4R5A6P2)
  (2R,3S)-3-isopropylmalate + NAD(+) = 4-methyl-2-oxopentanoate + CO2 + NADH [RHEA:32271]
Step 4 of 4: branched-chain-amino-acid transaminase (EC 2.6.1.42). Genes: E1262_22670 (A0A4R5A9A9)
  L-leucine + 2-oxoglutarate = 4-methyl-2-oxopentanoate + L-glutamate [RHEA:18321]
  L-valine + 2-oxoglutarate = 3-methyl-2-oxobutanoate + L-glutamate [RHEA:24813]
  L-isoleucine + 2-oxoglutarate = (S)-3-methyl-2-oxopentanoate + L-glutamate [RHEA:24801]

Pathway: L-leucine biosynthesis (amino-acid biosynthesis) in Jiangella aurantiaca.
